# Protein homeostasis > autophagy > phagophore expansion > ATG12-ATG5-ATG16 conjugation system > regulatory factor (ATG5)

Organism: Avicennia marina
Source: MapMan bin assignment (PLAZA 5.0)

Genes assigned to this bin (1):
- MSTRG.15638

Identifier: 19.3.3.3.2
Parent bin: Protein homeostasis > autophagy > phagophore expansion > ATG12-ATG5-ATG16 conjugation system
